Fructose and mannose metabolism - Anser cygnoides (swan goose)
KEGG pathway acyg00051
Organism: Anser cygnoides (swan goose) (Eukaryotes > Animals > Birds > Anseriformes)
Projected from a reference pathway through KEGG orthologs, so not all of it need apply to this organism.
Class: Metabolism > Carbohydrate metabolism

## GDP-Man biosynthesis, Man => GDP-Man (module M01015, complete in this genome)
Step 1: D-Mannose => D-Mannose 6-phosphate. ATP + D-Mannose <=> ADP + D-Mannose 6-phosphate (R01326, EC 2.7.1.1). Catalysed by hexokinase: 106030903, 106030908, HK2 (106048916), HK3 (106049507).
Step 2: D-Mannose 6-phosphate <=> D-Mannose 1-phosphate (R01818, EC 5.4.2.8). Catalysed by phosphomannomutase: PMM2 (106046327), PMM1 (106046328).
Step 3: D-Mannose 1-phosphate => GDP-mannose. GTP + D-Mannose 1-phosphate <=> Diphosphate + GDP-mannose (R00885, EC 2.7.7.13). Catalysed by mannose-1-phosphate guanylyltransferase: GMPPA (106029921), GMPPB (106048770).

## GDP-L-Fuc biosynthesis, GDP-Man => GDP-L-Fuc (module M01016, complete in this genome)
Step 1: GDP-mannose => GDP-4-dehydro-6-deoxy-D-mannose. GDP-mannose <=> GDP-4-dehydro-6-deoxy-D-mannose + H2O (R00888, EC 4.2.1.47). Catalysed by GDPmannose 4,6-dehydratase: GMDS (106043856).
Step 2: GDP-4-dehydro-6-deoxy-D-mannose => GDP-L-fucose. GDP-L-fucose + NADP+ <=> GDP-4-dehydro-6-deoxy-D-mannose + NADPH + H+ (R05692, EC 1.1.1.271). Catalysed by GDP-L-fucose synthase: GFUS (106042172).

## Further reactions
* D-Fructose 6-phosphate <=> D-Mannose 6-phosphate. D-Mannose 6-phosphate <=> D-Fructose 6-phosphate (R00772, EC 5.3.1.8). Catalysed by mannose-6-phosphate isomerase: MPI (106044192).
* D-Fructose => D-Fructose 6-phosphate. ATP + D-Fructose <=> ADP + D-Fructose 6-phosphate (R00760, EC 2.7.1.1). Catalysed by hexokinase: 106030903, 106030908, HK2, HK3.
* D-Fructose 6-phosphate => D-Fructose 1,6-bisphosphate. ATP + D-Fructose 6-phosphate <=> ADP + D-Fructose 1,6-bisphosphate (R00756, EC 2.7.1.11). Catalysed by 6-phosphofructokinase 1: PFKP (106038907), PFKL (106039142), PFKM (125181452).
* D-Fructose 1,6-bisphosphate => D-Fructose 6-phosphate. D-Fructose 1,6-bisphosphate + H2O <=> D-Fructose 6-phosphate + Orthophosphate (R00762, EC 3.1.3.11). Catalysed by fructose-1,6-bisphosphatase I: 106045365, 106045370.
* D-Fructose 1,6-bisphosphate <=> D-Glyceraldehyde 3-phosphate. D-Fructose 1,6-bisphosphate <=> Glycerone phosphate + D-Glyceraldehyde 3-phosphate (R01068, EC 4.1.2.13). Catalysed by fructose-bisphosphate aldolase, class I: ALDOA (106029372), ALDOB (106043058), ALDOC (106049169).
* D-Glyceraldehyde 3-phosphate <=> Glycerone phosphate (R01015, EC 5.3.1.1). Catalysed by triosephosphate isomerase (TIM): TPI1 (106047827).
* beta-D-Fructose 2,6-bisphosphate => D-Fructose 6-phosphate. beta-D-Fructose 2,6-bisphosphate + H2O <=> D-Fructose 6-phosphate + Orthophosphate (R00763, EC 3.1.3.46). Catalysed by 6-phosphofructo-2-kinase / fructose-2,6-biphosphatase 3: PFKFB3 (106038743); fructose-2,6-bisphosphatase: TIGAR (106046306); 6-phosphofructo-2-kinase / fructose-2,6-biphosphatase 1: PFKFB1 (125181627); 6-phosphofructo-2-kinase / fructose-2,6-biphosphatase 2: PFKFB2 (106041322); 6-phosphofructo-2-kinase / fructose-2,6-biphosphatase 4: 106042848.
* D-Fructose => D-Fructose 1-phosphate. ATP + D-Fructose <=> ADP + D-Fructose 1-phosphate (R00866, EC 2.7.1.3). Catalysed by ketohexokinase: KHK (125181283).
* D-Fructose 1-phosphate <=> Glycerone phosphate + D-Glyceraldehyde (R02568, EC 4.1.2.13). Catalysed by fructose-bisphosphate aldolase, class I: ALDOA, ALDOB, ALDOC.
* D-Glyceraldehyde => D-Glyceraldehyde 3-phosphate. ATP + D-Glyceraldehyde <=> ADP + D-Glyceraldehyde 3-phosphate (R01059, EC 2.7.1.28). Catalysed by triose/dihydroxyacetone kinase / FAD-AMP lyase (cyclizing): TKFC (125180829).
* beta-D-Fructose 2,6-bisphosphate => beta-D-Fructose 6-phosphate. beta-D-Fructose 2,6-bisphosphate + H2O <=> beta-D-Fructose 6-phosphate + Orthophosphate (R02731, EC 3.1.3.46). Catalysed by 6-phosphofructo-2-kinase / fructose-2,6-biphosphatase 3: PFKFB3; fructose-2,6-bisphosphatase: TIGAR.
* D-Sorbitol <=> D-Fructose. D-Sorbitol + NAD+ <=> D-Fructose + NADH + H+ (R00875, EC 1.1.1.14). Catalysed by L-iditol 2-dehydrogenase: SORD (106047453).
* D-Sorbitol <=> alpha-D-Glucose. D-Sorbitol + NADP+ <=> alpha-D-Glucose + NADPH + H+ (R01787, EC 1.1.1.21). Catalysed by aldehyde reductase: 106030914, 106030918, 106030919, 136786293.
* L-Fucose => L-Fucose 1-phosphate. ATP + L-Fucose <=> ADP + L-Fucose 1-phosphate (R03161, EC 2.7.1.52). Catalysed by fucokinase: FCSK (106033121).
* L-Fucose 1-phosphate <=> GDP-L-fucose. GTP + L-Fucose 1-phosphate <=> Diphosphate + GDP-L-fucose (R01951, EC 2.7.7.30). Catalysed by fucose-1-phosphate guanylyltransferase: FPGT (106043582).

## Modules complete in this genome
* GDP-L-Fuc biosynthesis, GDP-Man => GDP-L-Fuc (M01016)
* GDP-Man biosynthesis, Man => GDP-Man (M01015)
* GDP-Man biosynthesis, Fru-6P => GDP-Man (M01000)
